Urea degradation in Umezawaea tangerina

Class: Nitrogen metabolism. Proteins placed by automatic annotation (unreviewed entries).

Sub-pathway: CO(2) and NH(3) from urea (urease route)
Step 1 of 1: urease (EC 3.5.1.5). Genes: ureA (CLV43_101732, A0A2T0TLB0), ureB (CLV43_101733, A0A2T0TLD4), ureC (CLV43_101734, A0A2T0TLQ2)
  urea + 2 H2O + H(+) = hydrogencarbonate + 2 NH4(+) [RHEA:20557]
